One subsystem of Minicystis-rosea (paromita98/RECONSTRUCTION-OF-GENOME-SCALE-METABOLIC-MODEL), a genome-scale metabolic model of Minicystis rosea: 46 reactions and 16 genes.

reaction | equation | compartment | EC | gene rule | PMID
Ethanol:NAD+ oxidoreductase | NAD + Ethanol <-> H+ + NADH + Acetaldehyde | cytosol | 1.1.1.1 | NZ_CP016211_1_3667514_3666414 | -
Acetaldehyde:NAD+ oxidoreductase | H2O + NAD + Acetaldehyde -> 2 H+ + NADH + Acetate | cytosol | 1.2.1.3, 1.1.1.70 | NZ_CP016211_1_13020387_13018873 or NZ_CP016211_1_15517313_15515907 or NZ_CP016211_1_2847230_2848525 or NZ_CP016211_1_6107594_6108952 or NZ_CP016211_1_6728941_6727532 | -
Acetaldehyde:NADP+ oxidoreductase | H2O + NADP + Acetaldehyde -> 2 H+ + NADPH + Acetate | cytosol | 1.2.1.4 | NZ_CP016211_1_13020387_13018873 or NZ_CP016211_1_14442872_14441367 or NZ_CP016211_1_6728974_6727532 | -
3-aminopropanal:NAD+ oxidoreductase | 2 H+ + NADH + beta-Alanine <-> H2O + NAD + 3-Aminopropanal | cytosol | 1.2.1.3, 1.1.1.70 | NZ_CP016211_1_13020387_13018873 or NZ_CP016211_1_14442815_14441388 or NZ_CP016211_1_15517313_15515907 or NZ_CP016211_1_2847230_2848525 or NZ_CP016211_1_6107594_6108952 or NZ_CP016211_1_6728941_6727532 | -
Glycerol:NAD+ oxidoreductase | NAD + Glycerol <-> H+ + NADH + D-Glyceraldehyde | cytosol | 1.1.1.21, 1.1.1.139 | NZ_CP016211_1_14617709_14618524 or NZ_CP016211_1_3667514_3666414 | -
Retinol:NAD+ oxidoreductase | NAD + Retinol <-> H+ + NADH + Retinal | cytosol | 1.1.1.1 | NZ_CP016211_1_3667514_3666414 | -
Propane-1,3-diol:NAD+ 1-oxidoreductase | H+ + NADH + Propanal <-> NAD + Optal | cytosol | 1.1.1.1 | NZ_CP016211_1_3667514_3666414 | -
Phenylethylalcohol:NAD+ oxidoreductase | NAD + 2-phenylethanol <-> H+ + NADH + alpha-Tolualdehyde | cytosol | 1.1.1.90 | NZ_CP016211_1_3667514_3666414 | -
Phenylacetaldehyde:NAD+ oxidoreductase | H2O + NAD + alpha-Tolualdehyde <-> H+ + NADH + PACT | cytosol | 1.2.1.5 | NZ_CP016211_1_13020387_13018873 or NZ_CP016211_1_14442815_14441388 or NZ_CP016211_1_15299171_15297720 or NZ_CP016211_1_15517280_15515829 or NZ_CP016211_1_2927564_2926212 or NZ_CP016211_1_6107717_6108952 or NZ_CP016211_1_6728953_6727523 | -
Aldehyde:NADP+ oxidoreductase | H2O + NADP + alpha-Tolualdehyde <-> H+ + NADPH + PACT | cytosol | 1.2.1.5 | NZ_CP016211_1_13020387_13018873 or NZ_CP016211_1_6728974_6727532 | -
3,4-Dihydroxyphenylacetaldehyde:NAD+ oxidoreductase | H2O + NAD + Protocatechuatealdehyde <-> 2 H+ + NADH + Homoprotocatechuate | cytosol | 1.2.1.3, 1.1.1.70 | NZ_CP016211_1_13020387_13018873 or NZ_CP016211_1_15517313_15515907 or NZ_CP016211_1_2847230_2848525 or NZ_CP016211_1_6107594_6108952 or NZ_CP016211_1_6728941_6727532 | -
3,4-Dihydroxyphenylacetaldehyde:NADP+ oxidoreductase | H2O + NADP + Protocatechuatealdehyde <-> 2 H+ + NADPH + Homoprotocatechuate | cytosol | 1.2.1.5 | NZ_CP016211_1_13020387_13018873 or NZ_CP016211_1_6728974_6727532 | -
4-Hydroxyphenylethanol:NAD+ oxidoreductase | NAD + Tyrosol <-> H+ + NADH + 4-Hydroxyphenylacetaldehyde | cytosol | 1.1.1.90 | NZ_CP016211_1_3667514_3666414 | -
4-Hydroxyphenylacetaldehyde:NAD+ oxidoreductase | H2O + NAD + 4-Hydroxyphenylacetaldehyde <-> 2 H+ + NADH + 4-Hydroxyphenylacetate | cytosol | 1.2.1.29 | NZ_CP016211_1_15517313_15515907 or NZ_CP016211_1_2927564_2926212 or NZ_CP016211_1_6107579_6108919 or NZ_CP016211_1_6728953_6727523 | -
4-Hydroxyphenylacetaldehyde:NADP+ oxidoreductase | H2O + NADP + 4-Hydroxyphenylacetaldehyde <-> 2 H+ + NADPH + 4-Hydroxyphenylacetate | cytosol | 1.2.1.5 | NZ_CP016211_1_13020387_13018873 or NZ_CP016211_1_6728974_6727532 | -
rxn03282 | NAD + 5beta-Cholestane-3alpha,7alpha,26-triol <-> H+ + NADH + 3alpha,7alpha-Dihydroxy-5beta-cholestan-26-al | cytosol | 1.1.1.1 | NZ_CP016211_1_3667514_3666414 | -
3,4-Dihydroxyphenylethyleneglycol:NAD+ oxidoreductase | NAD + 3,4-Dihydroxyphenylethyleneglycol <-> H+ + NADH + 3,4-Dihydroxymandelaldehyde | cytosol | 1.1.1.1 | NZ_CP016211_1_3667514_3666414 | -
3,4-Dihydroxymandelaldehyde:NAD+ oxidoreductase | H2O + NAD + 3,4-Dihydroxymandelaldehyde <-> 2 H+ + NADH + Dihydroxymandelic acid | cytosol | 1.2.1.3, 1.1.1.70 | NZ_CP016211_1_13020387_13018873 or NZ_CP016211_1_15517313_15515907 or NZ_CP016211_1_2847230_2848525 or NZ_CP016211_1_6107594_6108952 or NZ_CP016211_1_6728941_6727532 | -
3,4-Dihydroxymandelaldehyde:NADP+ oxidoreductase | H2O + NADP + 3,4-Dihydroxymandelaldehyde <-> 2 H+ + NADPH + Dihydroxymandelic acid | cytosol | 1.2.1.5 | NZ_CP016211_1_13020387_13018873 or NZ_CP016211_1_6728974_6727532 | -
3-Methoxy-4-hydroxyphenylacetaldehyde:NAD+ oxidoreductase | H2O + NAD + 3-Methoxy-4-hydroxyphenylacetaldehyde <-> 2 H+ + NADH + Homovanillate | cytosol | 1.2.1.5 | NZ_CP016211_1_13020387_13018873 or NZ_CP016211_1_6728974_6727532 | -
3-Methoxy-4-hydroxyphenylacetaldehyde:NADP+ oxidoreductase | H2O + NADP + 3-Methoxy-4-hydroxyphenylacetaldehyde <-> 2 H+ + NADPH + Homovanillate | cytosol | 1.2.1.5 | NZ_CP016211_1_13020387_13018873 or NZ_CP016211_1_6728974_6727532 | -
3-Methoxy-4-hydroxyphenylglycolaldehyde:NAD+ oxidoreductase | H2O + NAD + 3-Methoxy-4-hydroxyphenylglycolaldehyde <-> 2 H+ + NADH + Vanillylmandelic acid | cytosol | 1.2.1.3, 1.1.1.70 | NZ_CP016211_1_13020387_13018873 or NZ_CP016211_1_15517313_15515907 or NZ_CP016211_1_2847230_2848525 or NZ_CP016211_1_6107594_6108952 or NZ_CP016211_1_6728941_6727532 | -
3-Methoxy-4-hydroxyphenylglycolaldehyde:NADP+ oxidoreductase | H2O + NADP + 3-Methoxy-4-hydroxyphenylglycolaldehyde <-> 2 H+ + NADPH + Vanillylmandelic acid | cytosol | 1.2.1.5 | NZ_CP016211_1_13020387_13018873 or NZ_CP016211_1_6728974_6727532 | -
3-Methylimidazole acetaldehyde:NAD+ oxidoreductase | H2O + NAD + Methylimidazoleacetaldehyde <-> 2 H+ + NADH + Methylimidazoleacetate | cytosol | 1.2.1.5 | NZ_CP016211_1_13020387_13018873 or NZ_CP016211_1_6728974_6727532 | -
3-Methylbutanol:NAD(P) oxidoreductase | NAD + Isoamyl alcohol <-> H+ + NADH + 3-Methylbutanal | cytosol | 1.1.1.1 | NZ_CP016211_1_3667514_3666414 | -
1-hydroxymethylnaphthalene:NAD+ oxidoreductase | NAD + 1-Naphthalenemethanol <-> H+ + NADH + 1-Naphthaldehyde | cytosol | 1.1.1.1 | NZ_CP016211_1_3667514_3666414 | -
(2-naphthyl)methanol:NAD+ oxidoreductase | NAD + (2-Naphthyl)methanol <-> H+ + NADH + 2-Naphthaldehyde | cytosol | 1.1.1.1 | NZ_CP016211_1_3667514_3666414 | -
Chloral:NAD(P)+ oxidoreductase | NAD + Chloral hydrate -> 2 H+ + NADH + Trichloroacetate | cytosol | 1.2.1.5 | NZ_CP016211_1_13020387_13018873 or NZ_CP016211_1_6728974_6727532 | -
Trichloroethanol:NAD+ oxidoreductase | H+ + NADH + Chloral hydrate -> H2O + NAD + Trichloroethanol | cytosol | 1.1.1.1 | NZ_CP016211_1_3667514_3666414 | -
aldehyde dehydrogenase [NAD(P)+] | H2O + NAD + Butanal -> 2 H+ + NADH + Butyrate | cytosol | 1.2.1.5 | NZ_CP016211_1_13020387_13018873 or NZ_CP016211_1_6728974_6727532 | -
aldehyde dehydrogenase (indole-3-acetaldehyde, NADP), mitochondrial | H2O + NADP + Indoleacetaldehyde <-> 2 H+ + NADPH + Indoleacetate | cytosol | 1.2.1.5 | NZ_CP016211_1_13020387_13018873 or NZ_CP016211_1_6728974_6727532 | -
aldehyde dehydrogenase [NAD(P)+] | H2O + NAD + Decanal <-> 2 H+ + NADH + Decanoate | cytosol | 1.2.1.5 | NZ_CP016211_1_13020387_13018873 or NZ_CP016211_1_6728974_6727532 | -
aldehyde dehydrogenase [NAD(P)+] | H2O + NAD + Dodecanal <-> 2 H+ + NADH + ddca | cytosol | 1.2.1.5 | NZ_CP016211_1_13020387_13018873 or NZ_CP016211_1_6728974_6727532 | -
aldehyde dehydrogenase [NAD(P)+] | H2O + NAD + tetradecanal <-> 2 H+ + NADH + Myristic acid | cytosol | 1.2.1.5 | NZ_CP016211_1_13020387_13018873 or NZ_CP016211_1_6728974_6727532 | -
aldehyde dehydrogenase [NAD(P)+] | H2O + NAD + pentanal <-> 2 H+ + NADH + Valerate | cytosol | 1.2.1.5 | NZ_CP016211_1_13020387_13018873 or NZ_CP016211_1_6728974_6727532 | -
aldehyde dehydrogenase [NAD(P)+] | H2O + NAD + hexanal <-> 2 H+ + NADH + Hexanoate | cytosol | 1.2.1.5 | NZ_CP016211_1_13020387_13018873 or NZ_CP016211_1_6728974_6727532 | -
aldehyde dehydrogenase [NAD(P)+] | H2O + NAD + Heptanal <-> 2 H+ + NADH + HPA | cytosol | 1.2.1.5 | NZ_CP016211_1_13020387_13018873 or NZ_CP016211_1_6728974_6727532 | -
aldehyde dehydrogenase [NAD(P)+] | H2O + NAD + nonanal <-> 2 H+ + NADH + Nonanoate | cytosol | 1.2.1.5 | NZ_CP016211_1_13020387_13018873 or NZ_CP016211_1_6728974_6727532 | -
alcophosphamide:NAD+ oxidoreductase | H+ + NADH + Aldophosphamide <-> NAD + Alcophosphamide | cytosol | 1.1.1.1 | NZ_CP016211_1_3667514_3666414 | -
carboxyphosphamide:NAD+ oxidoreductase | H2O + NAD + Aldophosphamide <-> 2 H+ + NADH + Carboxyphosphamide | cytosol | 1.2.1.5 | NZ_CP016211_1_13020387_13018873 or NZ_CP016211_1_6728974_6727532 | -
carboxyphosphamide:NADP+ oxidoreductase | H2O + NADP + Aldophosphamide <-> 2 H+ + NADPH + Carboxyphosphamide | cytosol | 1.2.1.5 | NZ_CP016211_1_13020387_13018873 or NZ_CP016211_1_6728974_6727532 | -
2-phenyl-1,3-propanediol monocarbamate:NAD+ oxidoreductase | NAD + 2-Phenyl-1,3-propanediol monocarbamate <-> H+ + NADH + 3-Carbamoyl-2-phenylpropionaldehyde | cytosol | 1.1.1.1 | NZ_CP016211_1_3667514_3666414 | -
3-carbamoyl-2-phenylpropionaldehyde:NAD+ oxidoreductase | H2O + NAD + 3-Carbamoyl-2-phenylpropionaldehyde <-> 2 H+ + NADH + 3-Carbamoyl-2-phenylpropionic acid | cytosol | 1.2.1.5 | NZ_CP016211_1_13020387_13018873 or NZ_CP016211_1_6728974_6727532 | -
4-hydroxy-5-phenyltetrahydro-1,3-oxazin-2-one:NAD+ oxidoreductase | NAD + 4-Hydroxy-5-phenyltetrahydro-1,3-oxazin-2-one <-> H+ + NADH + 5-Phenyl-1,3-oxazinane-2,4-dione | cytosol | 1.1.1.1 | NZ_CP016211_1_3667514_3666414 | -
trans-3-Chloro-2-propene-1-ol:NAD+ oxidoreductase | NAD + trans-3-Chloro-2-propene-1-ol <-> H+ + NADH + 3-Chloroallyl aldehyde | cytosol | 1.1.1.1 | NZ_CP016211_1_3667514_3666414 | -
cis-3-Chloro-2-propene-1-ol:NAD+ oxidoreductase | NAD + cis-3-Chloro-2-propene-1-ol <-> H+ + NADH + cis-3-Chloroallyl aldehyde | cytosol | 1.1.1.1 | NZ_CP016211_1_3667514_3666414 | -

Subsystem: L-tryptophan degradation V (side chain pathway)